Chromatin organisation > nucleosome remodeling > other chromatin remodeling activities > SMARCAL1-like group
Micromonas commoda, MapMan bin assignment (PLAZA 5.0)

Identifier: 12.4.8.4
Parent bin: Chromatin organisation > nucleosome remodeling > other chromatin remodeling activities
Child terms with annotated genes: Chromatin organisation > nucleosome remodeling > other chromatin remodeling activities > SMARCAL1-like group > chromatin remodeling factor (SMARCAL1) (1)

Chromatin organisation > nucleosome remodeling > other chromatin remodeling activities > SMARCAL1-like group > chromatin remodeling factor (SMARCAL1) (1):
MCO12G185
